Pathway: Vasopressin-regulated water reabsorption - Nannospalax galili (Upper Galilee mountains blind mole rat)
KEGG pathway ngi04962
Organism: Nannospalax galili (Upper Galilee mountains blind mole rat) (Eukaryotes > Animals > Mammals > Rodents)
Projected from a reference pathway through KEGG orthologs, so not all of it need apply to this organism.
Class: Organismal Systems > Excretory system

[Interactions and regulation (reference wiring, genes placed by orthology)]
- Vamp2 binds Stx4.
- Avpr2 activates Gnas/103741466 [GNAS].
- Gnas/103741466 [GNAS] activates Adcy6/Adcy3/Adcy9.
- Adcy6/Adcy3/Adcy9 activates 3',5'-Cyclic AMP.
- 3',5'-Cyclic AMP activates Prkacb/Prkaca.
- Prkacb/Prkaca activates Arhgdia/Arhgdig/Arhgdib and Creb1 group (Creb1, Creb3l2, Creb3l3, Creb3, Creb3l1, Creb3l4, Creb5).
- Prkacb/Prkaca activates Aqp2 by phosphorylation.
- Creb1 group induces expression of Aqp2.

[Genes]
- Avpr2 (103731205): arginine vasopressin receptor 2 [K04228]
- Prkacb (103728095): protein kinase cAMP-activated catalytic subunit beta [K04345; EC 2.7.11.11]
- Prkaca (103751850): protein kinase cAMP-activated catalytic subunit alpha [K04345; EC 2.7.11.11]
- 103741466: neuroendocrine secretory protein 55 [K04632]
- Gnas (103741475): GNAS complex locus [K04632]
- Dctn1 (103726999): dynactin subunit 1 [K04648]
- Creb1 (103744440): cAMP responsive element binding protein 1 [K05870]
- Nsf (103724771): N-ethylmaleimide sensitive factor, vesicle fusing ATPase [K06027; EC 3.6.4.6]
- Rab5a (103734275): RAB5A, member RAS oncogene family [K07887]
- Rab5b (103746496): RAB5B, member RAS oncogene family [K07888]
- Rab5c (103735889): RAB5C, member RAS oncogene family [K07889]
- Rab11a (103736796): RAB11A, member RAS oncogene family [K07904]
- Rab11b (103743317): RAB11B, member RAS oncogene family [K07905]
- Adcy3 (103746460): adenylate cyclase 3 [K08043; EC 4.6.1.1]
- Adcy6 (103750558): adenylate cyclase 6 [K08046; EC 4.6.1.1]
- Adcy9 (103744458): adenylate cyclase 9 [K08049; EC 4.6.1.1]
- Creb5 (103740829): cAMP responsive element binding protein 5 [K09047]
- Creb3l2 (103726130): cAMP responsive element binding protein 3 like 2 [K09048]
- Creb3l3 (103737277): cAMP responsive element binding protein 3 like 3 [K09048]
- Creb3 (103741536): cAMP responsive element binding protein 3 [K09048]
- Creb3l1 (103748795): cAMP responsive element binding protein 3 like 1 [K09048]
- Creb3l4 (103751688): cAMP responsive element binding protein 3 like 4 [K09048]
- Aqp2 (103746536): aquaporin 2 [K09865]
- Aqp4 (103745690): aquaporin-4 [K09866]
- Aqp3 (103741587): aquaporin-3 [K09876]
- Dync1h1 (103727633): dynein cytoplasmic 1 heavy chain 1 [K10413]
- Dync2h1 (103731613): dynein cytoplasmic 2 heavy chain 1 [K10414]
- Dync1i1 (103751716): dynein cytoplasmic 1 intermediate chain 1 [K10415]
- Dync1i2 (103751734): dynein cytoplasmic 1 intermediate chain 2 [K10415]
- Dync1li1 (103730911): dynein cytoplasmic 1 light intermediate chain 1 [K10416]
- Dync1li2 (103744501): dynein cytoplasmic 1 light intermediate chain 2 [K10416]
- Dync2li1 (103736395): dynein cytoplasmic 2 light intermediate chain 1 [K10417]
- Dynll1 (103740041): dynein light chain LC8-type 1 [K10418]
- Dynll2 (103741790): dynein light chain LC8-type 2 [K10418]
- Dctn2 (103742910): dynactin subunit 2 [K10424]
- Dctn4 (103747090): dynactin subunit 4 [K10426]
- Dctn5 (103746930): dynactin subunit 5 [K10427]
- Dctn6 (103733709): dynactin subunit 6 [K10428]
- Arhgdia (103730243): Rho GDP dissociation inhibitor alpha [K12462]
- Arhgdig (103748221): Rho GDP dissociation inhibitor gamma [K12462]
- Arhgdib (103752313): Rho GDP dissociation inhibitor beta [K12462]
- Stx4 (103726332): syntaxin 4 [K13502]
- Vamp2 (103752097): vesicle associated membrane protein 2 [K13504]
